AMP biosynthesis via salvage pathway in Meridianimarinicoccus aquatilis

Class: Purine metabolism. Proteins placed by automatic annotation (unreviewed entries).

Sub-pathway: AMP from ADP
Step 1 of 1: adenylate kinase (EC 2.7.4.3). Genes: adk (E2L05_04235, A0A4R6B205)
  AMP + ATP = 2 ADP [RHEA:12973]

Sub-pathway: AMP from adenine
Step 1 of 1: adenine phosphoribosyltransferase (EC 2.4.2.7). Genes: apt (E2L05_02395, A0A4R6B3A1)
  AMP + diphosphate = 5-phospho-alpha-D-ribose 1-diphosphate + adenine [RHEA:16609]
